7,8-dihydroneopterin triphosphate biosynthesis in Mycolicibacterium helvum

Class: Cofactor biosynthesis. Proteins placed by automatic annotation (unreviewed entries).

Sub-pathway: 7,8-dihydroneopterin triphosphate from GTP
Step 1 of 1: GTP cyclohydrolase I (EC 3.5.4.16). Genes: folE (MHEL_27180, A0A7I7T856)
  GTP + H2O = 7,8-dihydroneopterin 3'-triphosphate + formate + H(+) [RHEA:17473]
